Gut microbiome atlas model msp_1002: Riboflavin metabolism
Organism: unclassified Ruminococcaceae (metagenomic species pangenome msp_1002)
5 reactions.
The model file names no subsystems; reactions are grouped by the subsystem or pathway that their identifiers have in BiGG, VMH, KEGG or MetaCyc, so a group may be only a fragment of its pathway.

1. pyrimidine phosphatase, EC 3.1.3.-
   H2O + 5-Amino-6--5-phosphoribitylaminouracil -> Phosphate + H+ + 4--1-D-Ribitylamino-5-aminouracil  (cytosol)

2. FAD nucleotidohydrolase, EC 3.6.1.9, 3.6.1.18
   AMP + FMN -> H2O + FAD  (cytosol)

3. ATP:FMN adenylyltransferase, EC 2.7.7.2
   ATP + FMN -> PPi + FAD  (cytosol)

4. Riboflavin-5-phosphate phosphohydrolase (acid optimum), EC 3.1.3.2
   H2O + FMN -> Phosphate + H+ + Riboflavin  (cytosol)

5. ATP:riboflavin 5'-phosphotransferase, EC 2.7.1.26
   ATP + Riboflavin -> ADP + FMN  (cytosol)